Lachancea_fermentati (Yeast-Species-GEMs, models): Reactions with no subsystem (part 6 of 11)
Organism: Lachancea fermentati
1877 reactions and 407 genes.

- H2O + G00009 ⇌ G00171 + D-glucose in the endoplasmic reticulum. Mannosyl-oligosaccharide glucosidase (EC 3.2.1.106) (Processing A-glucosidase I) (Glucosidase I), encoded by A0A1G4MBF0_LACFM. NOTES: added after new annotation (PR #142)
- H2O + G00171 ⇌ D-glucose + G00010 in the endoplasmic reticulum. Glucosidase 2 subunit alpha (EC 3.2.1.84) (Alpha-glucosidase II subunit alpha) (Glucosidase II subunit alpha) (Reversal of TOR2 lethality protein 2), encoded by A0A1G4M9M7_LACFM. NOTES: added after new annotation (PR #142)
- H2O + G00010 ⇌ D-glucose + G00011 in the endoplasmic reticulum. Glucosidase 2 subunit alpha (EC 3.2.1.84) (Alpha-glucosidase II subunit alpha) (Glucosidase II subunit alpha) (Reversal of TOR2 lethality protein 2), encoded by A0A1G4M9M7_LACFM. NOTES: added after new annotation (PR #142)
- 4 H2O + G00011 ⇌ G00012 + 4 D-mannose in the endoplasmic reticulum. Endoplasmic reticulum mannosyl-oligosaccharide 1,2-alpha-mannosidase (EC 3.2.1.113) (ER alpha-1,2-mannosidase) (Man(9)-alpha-mannosidase) (EC 3.2.1.-), encoded by A0A1G4M6B6_LACFM or A0A1G4M8D8_LACFM. NOTES: added after new annotation (PR #142)
- H2O + G00011 ⇌ G10694 + D-mannose in the endoplasmic reticulum. alpha 1,2-mannosyloligosaccharide alpha-D-mannohydrolase (EC 3.2.1.113, 3.2.1.-), encoded by A0A1G4M6B6_LACFM or A0A1G4M8D8_LACFM. NOTES: added after new annotation (PR #142)
- GDP-alpha-D-mannose + G10694 ⇌ H+ + GDP + G01813 in the endoplasmic reticulum. Initiation-specific alpha-1,6-mannosyltransferase (EC 2.4.1.232) (Outer chain elongation protein 1), encoded by A0A1G4MKP1_LACFM. NOTES: added after new annotation (PR #142)
- dTTP [extracellular] ⇌ dTTP [cytoplasm]. dTTP uniport, no gene assigned.
- dUDP [cytoplasm] ⇌ dUDP [nucleus]. dUDP diffusion, no gene assigned.
- farnesyl diphosphate [cytoplasm] ⇌ farnesyl diphosphate [mitochondrion]. farnesyl diphosphate transport, no gene assigned.
- myristate [extracellular] ⇌ myristate [cytoplasm]. myristate (n-C14:0) transport, no gene assigned.
- myristate [cytoplasm] ⇌ myristate [peroxisome]. fatty acid transport, encoded by A0A1G4MD99_LACFM and A0A1G4MHJ7_LACFM.
- myristate [cytoplasm] ⇌ myristate [endoplasmic reticulum membrane]. myristate transport, cytoplasm-ER membrane, no gene assigned.
- myristate [endoplasmic reticulum membrane] ⇌ myristate [lipid particle]. myristate transport, ER membrane-lipid particle, no gene assigned.
- ATP + FMN + H+ → diphosphate + FAD in the mitochondrion. FMN adenylyltransferase, encoded by A0A1G4MCQ5_LACFM.
- formate [mitochondrion] → formate [cytoplasm]. formate transport, no gene assigned.
- formate [extracellular] ⇌ formate [cytoplasm]. formate transport, encoded by A0A1G4MJG5_LACFM or A0A1G4MDT6_LACFM.
- ATP + D-fructose 1-phosphate → ADP + D-fructose 1,6-bisphosphate + H+ in the cytoplasm. fructose-1-phosphate kinase, no gene assigned.
- GDP [Golgi] ⇌ GDP [cytoplasm]. GDP transport, no gene assigned.
- GDP [cytoplasm] ⇌ GDP [nucleus]. GDP transport, no gene assigned.
- glycerol 3-phosphate [cytoplasm] ⇌ glycerol 3-phosphate [mitochondrion]. glycerol-3-phosphate shuttle, no gene assigned.
- glycerol 3-phosphate [mitochondrion] ⇌ glycerol 3-phosphate [mitochondrial membrane]. glycerol 3-phosphate transport, mitochondrion-mitochondrial membrane, no gene assigned.
- guanosine [extracellular] → guanosine [cytoplasm]. guanosine transport, no gene assigned.
- ATP + guanosine → ADP + GMP + H+ in the cytoplasm. guanosine kinase, no gene assigned.
- guanosine [cytoplasm] → guanosine [mitochondrion]. guanosine transport, no gene assigned.
- H+ [extracellular] → H+ [cytoplasm]. H+ diffusion, no gene assigned.
- H+ [cytoplasm] ⇌ H+ [endoplasmic reticulum]. H+ diffusion, no gene assigned.
- H+ [cytoplasm] ⇌ H+ [Golgi]. H+ diffusion, no gene assigned.
- H+ [cytoplasm] ⇌ H+ [lipid particle]. H+ diffusion, no gene assigned.
- H+ [cytoplasm] ⇌ H+ [nucleus]. H+ diffusion, no gene assigned.
- H+ [cytoplasm] ⇌ H+ [peroxisome]. H+ diffusion, no gene assigned.
- H+ [cytoplasm] ⇌ H+ [vacuole]. H+ diffusion, no gene assigned.
- palmitate [extracellular] ⇌ palmitate [cytoplasm]. hexadecanoate (n-C16:0) transport, no gene assigned.
- palmitate → 0.255421 fatty acid backbone + 0.256429 C16:0 chain in the cytoplasm. palmitate [cytoplasm] SLIME rxn, no gene assigned. NOTES: pseudo-reaction part of the SLIMEr formalism (PR #112); units in mg/gDWh
- palmitate [cytoplasm] ⇌ palmitate [peroxisome]. fatty acid transport, encoded by A0A1G4MD99_LACFM and A0A1G4MHJ7_LACFM.
- palmitate [cytoplasm] ⇌ palmitate [endoplasmic reticulum membrane]. palmitate transport, cytoplasm-ER membrane, no gene assigned.
- palmitate [cytoplasm] ⇌ palmitate [lipid particle]. hexadecanoate (n-C16:0) transport, cytoplasm-lipid particle, no gene assigned.
- palmitate [cell envelope] ⇌ palmitate [cytoplasm]. palmitate transport, cell envelope-cytoplasm, no gene assigned.
- palmitate [mitochondrial membrane] ⇌ palmitate [cytoplasm]. palmitate transport, mitochondrial membrane-cytoplasm, no gene assigned.
- palmitoleate [extracellular] ⇌ palmitoleate [cytoplasm]. hexadecenoate (n-C16:1) transport, no gene assigned.
- palmitoleate → 0.253405 fatty acid backbone + 0.254413 C16:1 chain in the cytoplasm. palmitoleate [cytoplasm] SLIME rxn, no gene assigned. NOTES: pseudo-reaction part of the SLIMEr formalism (PR #112); units in mg/gDWh
- palmitoleate [cytoplasm] ⇌ palmitoleate [peroxisome]. fatty acid transport, no gene assigned.
- palmitoleate [cytoplasm] ⇌ palmitoleate [endoplasmic reticulum membrane]. palmitoleate transport, cytoplasm-ER membrane, no gene assigned.
- palmitoleate [cytoplasm] ⇌ palmitoleate [lipid particle]. hexadecenoate (n-C16:1) transport, cytoplasm-lipid particle, no gene assigned.
- palmitoleate [cell envelope] ⇌ palmitoleate [cytoplasm]. palmitoleate transport, cell envelope-cytoplasm, no gene assigned.
- hydrogen peroxide [cytoplasm] ⇌ hydrogen peroxide [nucleus]. hydrogen peroxide transport, no gene assigned.
- 3-hydroxy-3-methylglutaryl-CoA [cytoplasm] ⇌ 3-hydroxy-3-methylglutaryl-CoA [mitochondrion]. hydroxymethylglutaryl-CoA transport, no gene assigned.
- hypoxanthine [extracellular] ⇌ hypoxanthine [cytoplasm]. hypoxanthine transport, no gene assigned.
- indol-3-ylacetaldehyde [cytoplasm] ⇌ indol-3-ylacetaldehyde [mitochondrion]. indole-3-acetaldehyde transport, no gene assigned.
- indol-3-ylacetaldehyde [cytoplasm] ⇌ indol-3-ylacetaldehyde [extracellular]. indole-3-acetaldehyde transport, no gene assigned.
- inosine [extracellular] → inosine [cytoplasm]. inosine transport, no gene assigned.
- ATP + inosine → ADP + H+ + IMP in the cytoplasm. insosine kinase, no gene assigned.
- 1-pyrroline-3-hydroxy-5-carboxylic acid + H+ + H2O → L-4-hydroxyglutamic semialdehyde in the mitochondrion. L-1-pyrroline-3-hydroxy-5-carboxylate spontaneous conversion to L-4-hydroxyglutamate semialdehyde, no gene assigned.
- H+ + L-2-amino-3-oxobutanoate → aminoacetone + CO2 in the cytoplasm. L-2-amino-3-oxobutanoate decarboxylation (spontaneous), no gene assigned.
- aminoacetone + H2O + oxygen → ammonium + hydrogen peroxide + methylglyoxal in the cytoplasm. Aminoacetone:oxygen oxidoreductase(deaminating)(flavin-containing), encoded by A0A1G4MKP2_LACFM.
- L-arabinitol [extracellular] ⇌ L-arabinitol [cytoplasm]. L-arabinitol transport, no gene assigned.
- L-arabinitol + NAD → H+ + NADH + L-xylulose in the cytoplasm. L-arabinitol:NAD+ 4-oxidoreductase (L-xylulose-forming) (EC 1.1.1.12), no gene assigned. NOTES: added after the Biolog update (PR #149); rhea:16381;D-arabinose_C Source
- L-arabinose [extracellular] ⇌ L-arabinose [cytoplasm]. L-arabinoase transport, encoded by A0A1G4MC24_LACFM or A0A1G4MC24_LACFM or Lachancea_fermentati@Seq_2144 or Lachancea_fermentati@Seq_470 or A0A1G4MC24_LACFM or A0A1G4MBI6_LACFM.
- erythro-4-hydroxy-L-glutamic acid [cytoplasm] ⇌ erythro-4-hydroxy-L-glutamic acid [mitochondrion]. L-erythro-4-hydroxyglutamate transport, no gene assigned.
- erythro-4-hydroxy-L-glutamic acid [cytoplasm] ⇌ erythro-4-hydroxy-L-glutamic acid [peroxisome]. L-erythro-4-hydroxyglutamate transport, no gene assigned.
- L-glutamic 5-semialdehyde ⇌ 1-pyrroline-5-carboxylate + H+ + H2O in the cytoplasm. L-glutamate 5-semialdehyde dehydratase, no gene assigned.
- L-homoserine [extracellular] ⇌ L-homoserine [cytoplasm]. L-homoserine transport, no gene assigned.
- L-isoleucine [mitochondrion] → L-isoleucine [cytoplasm]. L-isoleucine transport, no gene assigned.
- L-glucitol [extracellular] ⇌ L-glucitol [cytoplasm]. L-sorbitol transport, encoded by A0A1G4MC24_LACFM or A0A1G4MC24_LACFM or Lachancea_fermentati@Seq_2144 or Lachancea_fermentati@Seq_470 or A0A1G4MC24_LACFM or A0A1G4MBI6_LACFM.
- L-sorbose [extracellular] ⇌ L-sorbose [cytoplasm]. L-sorbose transport, encoded by A0A1G4MC24_LACFM or A0A1G4MC24_LACFM or Lachancea_fermentati@Seq_2144 or Lachancea_fermentati@Seq_470 or A0A1G4MC24_LACFM or A0A1G4MBI6_LACFM.
- NAD + L-iditol ⇌ H+ + L-sorbose + NADH in the cytoplasm. D-Iditol:NAD+ 2-oxidoreductase (EC 1.1.1.14), encoded by A0A1G4M799_LACFM. NOTES: added after new annotation (PR #142)
- mannan [cytoplasm] ⇌ mannan [endoplasmic reticulum]. mannan transport, no gene assigned.
- NADPH [cytoplasm] ⇌ NADPH [endoplasmic reticulum]. NADPH transport, no gene assigned.
- ammonium [cytoplasm] ⇌ ammonium [mitochondrion]. NH3 transport, no gene assigned.
- NMN [extracellular] → NMN [cytoplasm]. NMN transport, no gene assigned.
- NMN [cytoplasm] ⇌ NMN [nucleus]. NMN transport, no gene assigned.
- NMN [cytoplasm] ⇌ NMN [peroxisome]. NMN transport, no gene assigned.
- oxygen [cytoplasm] ⇌ oxygen [endoplasmic reticulum]. O2 transport, no gene assigned.
- oxygen [cytoplasm] ⇌ oxygen [mitochondrion]. O2 transport, no gene assigned.
- oxygen [extracellular] ⇌ oxygen [cytoplasm]. O2 transport, no gene assigned.
- oxygen [cytoplasm] ⇌ oxygen [peroxisome]. O2 transport, no gene assigned.
- stearate [extracellular] ⇌ stearate [cytoplasm]. octadecanoate (n-C18:0) transport, no gene assigned.
- stearate [cytoplasm] ⇌ stearate [peroxisome]. octadecanoate (n-C18:0) transport, encoded by A0A1G4MD99_LACFM and A0A1G4MHJ7_LACFM.
- stearate → 0.283475 fatty acid backbone + 0.284483 C18:0 chain in the cytoplasm. stearate [cytoplasm] SLIME rxn, no gene assigned. NOTES: pseudo-reaction part of the SLIMEr formalism (PR #112); units in mg/gDWh
- stearate [cytoplasm] ⇌ stearate [endoplasmic reticulum membrane]. stearate transport, cytoplasm-ER membrane, no gene assigned.
- stearate [cytoplasm] ⇌ stearate [lipid particle]. octadecanoate (n-C18:0) transport, cytoplasm-lipid particle, no gene assigned.
- stearate [cell envelope] ⇌ stearate [cytoplasm]. stearate transport, cell envelope-cytoplasm, no gene assigned.
- stearate [mitochondrial membrane] ⇌ stearate [cytoplasm]. stearate transport, mitochondrial membrane-cytoplasm, no gene assigned.
- glutathione disulfide [extracellular] → glutathione disulfide [cytoplasm]. oxidized glutathione uniport, encoded by A0A1G4ML19_LACFM or A0A1G4M6E5_LACFM or A0A1G4MIN0_LACFM.
- palmitoyl-CoA [cytoplasm] ⇌ palmitoyl-CoA [endoplasmic reticulum]. palmitoyl-CoA transport, no gene assigned.
- adenosine 3',5'-bismonophosphate [extracellular] ⇌ adenosine 3',5'-bismonophosphate [cytoplasm]. PAP uniport, no gene assigned.
- phosphate [cytoplasm] ⇌ phosphate [vacuole]. phosphate transport, encoded by A0A1G4M907_LACFM or A0A1G4MH48_LACFM.
- protoporphyrinogen [cytoplasm] ⇌ protoporphyrinogen [mitochondrion]. protoporphyrinogen IX transport, no gene assigned.
- PRPP [cytoplasm] ⇌ PRPP [mitochondrion]. PRPP transport, no gene assigned.
- diphosphate [cytoplasm] ⇌ diphosphate [mitochondrion]. pyrophosphate transport, no gene assigned.
- riboflavin [extracellular] → riboflavin [cytoplasm]. riboflavin transport, encoded by A0A1G4MIS7_LACFM or A0A1G4MBH9_LACFM or A0A1G4ML64_LACFM.
- D-ribose [extracellular] → D-ribose [cytoplasm]. ribose transporter, encoded by A0A1G4MC24_LACFM or A0A1G4MC24_LACFM or Lachancea_fermentati@Seq_2144 or Lachancea_fermentati@Seq_470 or A0A1G4MC24_LACFM or A0A1G4MBI6_LACFM.
- squalene [cytoplasm] ⇌ squalene [endoplasmic reticulum]. squalene transport, no gene assigned.
- (S)-2,3-epoxysqualene [endoplasmic reticulum] ⇌ (S)-2,3-epoxysqualene [cytoplasm]. squalene-2,3-epoxide transport, no gene assigned.
- H2O + TMP → phosphate + thiamine in the cytoplasm. thiamin phosphatase, encoded by A0A1G4M750_LACFM or A0A1G4MLA1_LACFM or A0A1G4MD04_LACFM.
- ATP + TMP → ADP + TDP in the cytoplasm. thiamine-phosphate kinase, no gene assigned.
- TDP [cytoplasm] → TDP [mitochondrion]. thiamine diphosphate transport, encoded by A0A1G4MDM0_LACFM.
- thymidine [extracellular] ⇌ thymidine [cytoplasm]. thymidine transport, no gene assigned.
- ATP + thymidine → ADP + dTMP + H+ in the cytoplasm. thymidine kinase (ATP:thymidine), no gene assigned.
- trehalose [cytoplasm] ⇌ trehalose [vacuole]. trehalose vacuolar transport, no gene assigned.
- tryptophol [cytoplasm] ⇌ tryptophol [extracellular]. tryptophol transport, no gene assigned.
- tryptophol [cytoplasm] ⇌ tryptophol [mitochondrion]. tryptophol transport, no gene assigned.
- H2O [cytoplasm] ⇌ H2O [endoplasmic reticulum]. water diffusion, encoded by A0A1G4MI24_LACFM.
- H2O [cytoplasm] ⇌ H2O [Golgi]. water diffusion, no gene assigned.
- H2O [cytoplasm] ⇌ H2O [mitochondrion]. water diffusion, no gene assigned.
- H2O [cytoplasm] ⇌ H2O [nucleus]. water diffusion, no gene assigned.
- H2O [cytoplasm] ⇌ H2O [peroxisome]. water diffusion, no gene assigned.
- H2O [cytoplasm] ⇌ H2O [vacuole]. water diffusion, no gene assigned.
- 9H-xanthine [extracellular] ⇌ 9H-xanthine [cytoplasm]. xanthine transport, no gene assigned.
- 9H-xanthine + PRPP → diphosphate + xanthosine-5-phosphate in the cytoplasm. xanthine phosphoribosyltransferase (EC 2.4.2.-), encoded by A0A1G4M696_LACFM.
- xanthosine [extracellular] → xanthosine [cytoplasm]. xanthosine transport, no gene assigned.
- CoA [cytoplasm] ⇌ CoA [lipid particle]. coenzyme A: cytoplasm to LP, no gene assigned.
- H+ [cytoplasm] → H+ [mitochondrion]. proton leak, no gene assigned.
- 14-demethyllanosterol [extracellular] ⇌ 14-demethyllanosterol [cytoplasm]. 14-demethyllanosterol transport, no gene assigned.
- octanoate [extracellular] ⇌ octanoate [cytoplasm]. octanoate (n-C8:0) transport, no gene assigned.
- octanoate [cytoplasm] ⇌ octanoate [peroxisome]. fatty acid transport, no gene assigned.
- decanoate [extracellular] ⇌ decanoate [cytoplasm]. decanoate (n-C10:0) transport, no gene assigned.
- decanoate [cytoplasm] ⇌ decanoate [peroxisome]. fatty acid transport, no gene assigned.
- laurate [extracellular] ⇌ laurate [cytoplasm]. laurate (n-C12:0) transport, no gene assigned.
- laurate [cytoplasm] ⇌ laurate [peroxisome]. fatty acid transport, encoded by A0A1G4MD99_LACFM and A0A1G4MHJ7_LACFM.
- laurate [cytoplasm] ⇌ laurate [endoplasmic reticulum membrane]. laurate transport, cytoplasm-ER membrane, no gene assigned.
- laurate [endoplasmic reticulum membrane] ⇌ laurate [lipid particle]. laurate transport, ER membrane-lipid particle, no gene assigned.
- butyrate [extracellular] ⇌ butyrate [cytoplasm]. butyrate (n-C4:0) transport, encoded by A0A1G4MJG5_LACFM or A0A1G4MDT6_LACFM.
- butyrate [cytoplasm] ⇌ butyrate [peroxisome]. butyrate (n-C4:0) transport, cytoplasm-peroxisome, no gene assigned.
- hexanoate [extracellular] ⇌ hexanoate [cytoplasm]. hexanoate (n-C6:0) transport, encoded by A0A1G4MJG5_LACFM or A0A1G4MDT6_LACFM.
- hexanoate [cytoplasm] ⇌ hexanoate [peroxisome]. hexanoate (n-C6:0) transport, cytoplasm-peroxisome, no gene assigned.
- oleate [extracellular] ⇌ oleate [cytoplasm]. octadecenoate (n-C18:1) transport, no gene assigned.
- oleate → 0.281459 fatty acid backbone + 0.282467 C18:1 chain in the cytoplasm. oleate [cytoplasm] SLIME rxn, no gene assigned. NOTES: pseudo-reaction part of the SLIMEr formalism (PR #112); units in mg/gDWh
- oleate [cytoplasm] ⇌ oleate [peroxisome]. octadecenoate (n-C18:1) transport, cytoplasm-peroxisome, encoded by A0A1G4MD99_LACFM and A0A1G4MHJ7_LACFM.
- oleate [cytoplasm] ⇌ oleate [endoplasmic reticulum membrane]. oleate transport, cytoplasm-ER membrane, no gene assigned.
- oleate [cytoplasm] ⇌ oleate [lipid particle]. octadecenoate (n-C18:1) transport, cytoplasm-lipid particle, no gene assigned.
- oleate [cell envelope] ⇌ oleate [cytoplasm]. oleate transport, cell envelope-cytoplasm, no gene assigned.
- oleate [cytoplasm] ⇌ oleate [mitochondrion]. oleate transport, no gene assigned. NOTES: added after Gapfilling (PR #185); MNXR99110
- malonyl-CoA [cytoplasm] ⇌ malonyl-CoA [endoplasmic reticulum membrane]. malonyl-CoA transport, cytoplasm-ER membrane, no gene assigned.
- lauroyl-CoA [cytoplasm] ⇌ lauroyl-CoA [endoplasmic reticulum membrane]. lauroyl-CoA transport, cytoplasm-ER membrane, no gene assigned.
- myristoyl-CoA [cytoplasm] ⇌ myristoyl-CoA [endoplasmic reticulum membrane]. myristoyl-CoA transport, cytoplasm-ER membrane, no gene assigned.
- palmitoyl-CoA [cytoplasm] ⇌ palmitoyl-CoA [endoplasmic reticulum membrane]. palmitoyl-CoA transport, cytoplasm-ER membrane, no gene assigned.
- palmitoleoyl-CoA(4-) [cytoplasm] ⇌ palmitoleoyl-CoA(4-) [endoplasmic reticulum membrane]. palmitoleoyl-CoA transport, cytoplasm-ER membrane, no gene assigned.
- stearoyl-CoA [cytoplasm] ⇌ stearoyl-CoA [endoplasmic reticulum membrane]. stearoyl-CoA transport, cytoplasm-ER membrane, no gene assigned.
- stearoyl-CoA + sn-2-acyl-1-lysophosphatidylinositol (16:1) ⇌ CoA + 1-phosphatidyl-1D-myo-inositol (1-18:0, 2-16:1) in the endoplasmic reticulum membrane. lysoPI acyltransferase (1-18:0, 2-16:1), ER membrane (EC 2.3.-.-), encoded by A0A1G4MD36_LACFM.
- 1-phosphatidyl-1D-myo-inositol (1-18:0, 2-16:1) [cytoplasm] ⇌ 1-phosphatidyl-1D-myo-inositol (1-18:0, 2-16:1) [endoplasmic reticulum membrane]. 1-phosphatidyl-1D-myo-inositol (1-18:0, 2-16:1) transport, cytoplasm-ER membrane, no gene assigned.
- 1-phosphatidyl-1D-myo-inositol (1-18:0, 2-16:1) [endoplasmic reticulum membrane] ⇌ 1-phosphatidyl-1D-myo-inositol (1-18:0, 2-16:1) [Golgi membrane]. 1-phosphatidyl-1D-myo-inositol (1-18:0, 2-16:1) transport, ER membrane-Golgi membrane, no gene assigned.
- ceramide-1 (C24) [Golgi] + 1-phosphatidyl-1D-myo-inositol (1-18:0, 2-16:1) [Golgi membrane] → inositol-P-ceramide A (C24) [Golgi] + diglyceride (1-18:0, 2-16:1) [Golgi membrane]. IPC synthase (PI (1-18:0, 2-16:1) ceramide-1 (C24)) (EC 2.-.-.-), encoded by A0A1G4MED9_LACFM and A0A1G4MKR3_LACFM.
- inositol-P-ceramide A (C24) [Golgi] → 0.894264 inositol-P-ceramide backbone [Golgi] + 0.284483 C18:0 chain [cytoplasm] + 0.368644 C24:0 chain [cytoplasm]. inositol-P-ceramide A (C24) [Golgi] SLIME rxn, no gene assigned. NOTES: pseudo-reaction part of the SLIMEr formalism (PR #112); units in mg/gDWh
- inositol-P-ceramide A (C24) [Golgi] ⇌ inositol-P-ceramide A (C24) [endoplasmic reticulum]. IPC transport, no gene assigned.
- ceramide-1 (C26) [Golgi] + 1-phosphatidyl-1D-myo-inositol (1-18:0, 2-16:1) [Golgi membrane] → inositol-P-ceramide A (C26) [Golgi] + diglyceride (1-18:0, 2-16:1) [Golgi membrane]. IPC synthase (PI (1-18:0, 2-16:1) ceramide-1 (C26)) (EC 2.-.-.-), encoded by A0A1G4MED9_LACFM and A0A1G4MKR3_LACFM.
- inositol-P-ceramide A (C26) [Golgi] → 0.922318 inositol-P-ceramide backbone [Golgi] + 0.284483 C18:0 chain [cytoplasm] + 0.396698 C26:0 chain [cytoplasm]. inositol-P-ceramide A (C26) [Golgi] SLIME rxn, no gene assigned. NOTES: pseudo-reaction part of the SLIMEr formalism (PR #112); units in mg/gDWh
- inositol-P-ceramide A (C26) [Golgi] ⇌ inositol-P-ceramide A (C26) [endoplasmic reticulum]. IPC transport, no gene assigned.
- ceramide-2 (C24) [Golgi] + 1-phosphatidyl-1D-myo-inositol (1-18:0, 2-16:1) [Golgi membrane] → inositol-P-ceramide B (C24) [Golgi] + diglyceride (1-18:0, 2-16:1) [Golgi membrane]. IPC synthase (PI (1-18:0, 2-16:1) ceramide-2 (C24)) (EC 2.-.-.-), encoded by A0A1G4MED9_LACFM and A0A1G4MKR3_LACFM.
- inositol-P-ceramide B (C24) [Golgi] → 0.910264 inositol-P-ceramide backbone [Golgi] + 0.284483 C18:0 chain [cytoplasm] + 0.368644 C24:0 chain [cytoplasm]. inositol-P-ceramide B (C24) [Golgi] SLIME rxn, no gene assigned. NOTES: pseudo-reaction part of the SLIMEr formalism (PR #112); units in mg/gDWh
- inositol-P-ceramide B (C24) [Golgi] ⇌ inositol-P-ceramide B (C24) [endoplasmic reticulum]. IPC transport, no gene assigned.
- ceramide-2 (C26) [Golgi] + 1-phosphatidyl-1D-myo-inositol (1-18:0, 2-16:1) [Golgi membrane] → inositol-P-ceramide B (C26) [Golgi] + diglyceride (1-18:0, 2-16:1) [Golgi membrane]. IPC synthase (PI (1-18:0, 2-16:1) ceramide-2 (C26)) (EC 2.-.-.-), encoded by A0A1G4MED9_LACFM and A0A1G4MKR3_LACFM.
- inositol-P-ceramide B (C26) [Golgi] → 0.938317 inositol-P-ceramide backbone [Golgi] + 0.284483 C18:0 chain [cytoplasm] + 0.396698 C26:0 chain [cytoplasm]. inositol-P-ceramide B (C26) [Golgi] SLIME rxn, no gene assigned. NOTES: pseudo-reaction part of the SLIMEr formalism (PR #112); units in mg/gDWh
- inositol-P-ceramide B (C26) [Golgi] ⇌ inositol-P-ceramide B (C26) [endoplasmic reticulum]. IPC transport, no gene assigned.
- ceramide-4 (C24) [Golgi] + 1-phosphatidyl-1D-myo-inositol (1-18:0, 2-16:1) [Golgi membrane] → inositol-P-ceramide D (C24) [Golgi] + diglyceride (1-18:0, 2-16:1) [Golgi membrane]. IPC synthase (PI (1-18:0, 2-16:1) ceramide-4 (C24)) (EC 2.-.-.-), encoded by A0A1G4MED9_LACFM and A0A1G4MKR3_LACFM.
- inositol-P-ceramide D (C24) [Golgi] → 0.942262 inositol-P-ceramide backbone [Golgi] + 0.284483 C18:0 chain [cytoplasm] + 0.368644 C24:0 chain [cytoplasm]. inositol-P-ceramide D (C24) [Golgi] SLIME rxn, no gene assigned. NOTES: pseudo-reaction part of the SLIMEr formalism (PR #112); units in mg/gDWh
- inositol-P-ceramide D (C24) [Golgi] ⇌ inositol-P-ceramide D (C24) [endoplasmic reticulum]. IPC transport, no gene assigned.
- ceramide-4 (C26) [Golgi] + 1-phosphatidyl-1D-myo-inositol (1-18:0, 2-16:1) [Golgi membrane] → inositol-P-ceramide D (C26) [Golgi] + diglyceride (1-18:0, 2-16:1) [Golgi membrane]. IPC synthase (PI (1-18:0, 2-16:1) ceramide-4 (C26)) (EC 2.-.-.-), encoded by A0A1G4MED9_LACFM and A0A1G4MKR3_LACFM.
- inositol-P-ceramide D (C26) [Golgi] → 0.970316 inositol-P-ceramide backbone [Golgi] + 0.284483 C18:0 chain [cytoplasm] + 0.396698 C26:0 chain [cytoplasm]. inositol-P-ceramide D (C26) [Golgi] SLIME rxn, no gene assigned. NOTES: pseudo-reaction part of the SLIMEr formalism (PR #112); units in mg/gDWh
- inositol-P-ceramide D (C26) [Golgi] ⇌ inositol-P-ceramide D (C26) [endoplasmic reticulum]. IPC transport, no gene assigned.
- 1-phosphatidyl-1D-myo-inositol (1-18:0, 2-16:1) [endoplasmic reticulum membrane] ⇌ 1-phosphatidyl-1D-myo-inositol (1-18:0, 2-16:1) [vacuolar membrane]. 1-phosphatidyl-1D-myo-inositol (1-18:0, 2-16:1) transport, ER membrane-vacuolar membrane, no gene assigned.
- 1-phosphatidyl-1D-myo-inositol (1-18:0, 2-16:1) [endoplasmic reticulum membrane] ⇌ 1-phosphatidyl-1D-myo-inositol (1-18:0, 2-16:1) [cell envelope]. 1-phosphatidyl-1D-myo-inositol (1-18:0, 2-16:1) transport, ER membrane-cell envelope, no gene assigned.
- 1-phosphatidyl-1D-myo-inositol (1-18:0, 2-16:1) [endoplasmic reticulum membrane] ⇌ 1-phosphatidyl-1D-myo-inositol (1-18:0, 2-16:1) [nucleus]. 1-phosphatidyl-1D-myo-inositol (1-18:0, 2-16:1) transport, ER membrane-nucleus, no gene assigned.
- stearoyl-CoA + sn-2-acyl-1-lysophosphatidylinositol (18:1) ⇌ CoA + 1-phosphatidyl-1D-myo-inositol (1-18:0, 2-18:1) in the endoplasmic reticulum membrane. lysoPI acyltransferase (1-18:0, 2-18:1), ER membrane (EC 2.3.-.-), encoded by A0A1G4MD36_LACFM.
- 1-phosphatidyl-1D-myo-inositol (1-18:0, 2-18:1) [cytoplasm] ⇌ 1-phosphatidyl-1D-myo-inositol (1-18:0, 2-18:1) [endoplasmic reticulum membrane]. 1-phosphatidyl-1D-myo-inositol (1-18:0, 2-18:1) transport, cytoplasm-ER membrane, no gene assigned.
- 1-phosphatidyl-1D-myo-inositol (1-18:0, 2-18:1) [endoplasmic reticulum membrane] ⇌ 1-phosphatidyl-1D-myo-inositol (1-18:0, 2-18:1) [Golgi membrane]. 1-phosphatidyl-1D-myo-inositol (1-18:0, 2-18:1) transport, ER membrane-Golgi membrane, no gene assigned.
- ceramide-1 (C24) [Golgi] + 1-phosphatidyl-1D-myo-inositol (1-18:0, 2-18:1) [Golgi membrane] → inositol-P-ceramide A (C24) [Golgi] + diglyceride (1-18:0, 2-18:1) [Golgi membrane]. IPC synthase (PI (1-18:0, 2-18:1) ceramide-1 (C24)) (EC 2.-.-.-), encoded by A0A1G4MED9_LACFM and A0A1G4MKR3_LACFM.
- ceramide-1 (C26) [Golgi] + 1-phosphatidyl-1D-myo-inositol (1-18:0, 2-18:1) [Golgi membrane] → inositol-P-ceramide A (C26) [Golgi] + diglyceride (1-18:0, 2-18:1) [Golgi membrane]. IPC synthase (PI (1-18:0, 2-18:1) ceramide-1 (C26)) (EC 2.-.-.-), encoded by A0A1G4MED9_LACFM and A0A1G4MKR3_LACFM.
- ceramide-2 (C24) [Golgi] + 1-phosphatidyl-1D-myo-inositol (1-18:0, 2-18:1) [Golgi membrane] → inositol-P-ceramide B (C24) [Golgi] + diglyceride (1-18:0, 2-18:1) [Golgi membrane]. IPC synthase (PI (1-18:0, 2-18:1) ceramide-2 (C24)) (EC 2.-.-.-), encoded by A0A1G4MED9_LACFM and A0A1G4MKR3_LACFM.
- ceramide-2 (C26) [Golgi] + 1-phosphatidyl-1D-myo-inositol (1-18:0, 2-18:1) [Golgi membrane] → inositol-P-ceramide B (C26) [Golgi] + diglyceride (1-18:0, 2-18:1) [Golgi membrane]. IPC synthase (PI (1-18:0, 2-18:1) ceramide-2 (C26)) (EC 2.-.-.-), encoded by A0A1G4MED9_LACFM and A0A1G4MKR3_LACFM.
- ceramide-4 (C24) [Golgi] + 1-phosphatidyl-1D-myo-inositol (1-18:0, 2-18:1) [Golgi membrane] → inositol-P-ceramide D (C24) [Golgi] + diglyceride (1-18:0, 2-18:1) [Golgi membrane]. IPC synthase (PI (1-18:0, 2-18:1) ceramide-4 (C24)) (EC 2.-.-.-), encoded by A0A1G4MED9_LACFM and A0A1G4MKR3_LACFM.
- ceramide-4 (C26) [Golgi] + 1-phosphatidyl-1D-myo-inositol (1-18:0, 2-18:1) [Golgi membrane] → inositol-P-ceramide D (C26) [Golgi] + diglyceride (1-18:0, 2-18:1) [Golgi membrane]. IPC synthase (PI (1-18:0, 2-18:1) ceramide-4 (C26)) (EC 2.-.-.-), encoded by A0A1G4MED9_LACFM and A0A1G4MKR3_LACFM.
- 1-phosphatidyl-1D-myo-inositol (1-18:0, 2-18:1) [endoplasmic reticulum membrane] ⇌ 1-phosphatidyl-1D-myo-inositol (1-18:0, 2-18:1) [vacuolar membrane]. 1-phosphatidyl-1D-myo-inositol (1-18:0, 2-18:1) transport, ER membrane-vacuolar membrane, no gene assigned.
- 1-phosphatidyl-1D-myo-inositol (1-18:0, 2-18:1) [endoplasmic reticulum membrane] ⇌ 1-phosphatidyl-1D-myo-inositol (1-18:0, 2-18:1) [cell envelope]. 1-phosphatidyl-1D-myo-inositol (1-18:0, 2-18:1) transport, ER membrane-cell envelope, no gene assigned.
- 1-phosphatidyl-1D-myo-inositol (1-18:0, 2-18:1) [endoplasmic reticulum membrane] ⇌ 1-phosphatidyl-1D-myo-inositol (1-18:0, 2-18:1) [nucleus]. 1-phosphatidyl-1D-myo-inositol (1-18:0, 2-18:1) transport, ER membrane-nucleus, no gene assigned.
- oleoyl-CoA [cytoplasm] ⇌ oleoyl-CoA [endoplasmic reticulum membrane]. oleoyl-CoA transport, cytoplasm-ER membrane, no gene assigned.
- H+ [cytoplasm] ⇌ H+ [endoplasmic reticulum membrane]. H+ transport, cytoplasm-ER membrane, no gene assigned.
- H2O [cytoplasm] ⇌ H2O [endoplasmic reticulum membrane]. H2O transport, cytoplasm-ER membrane, encoded by A0A1G4MI24_LACFM.
- CO2 [cytoplasm] ⇌ CO2 [endoplasmic reticulum membrane]. CO2 transport, cytoplasm-ER membrane, no gene assigned.
- CoA [cytoplasm] ⇌ CoA [endoplasmic reticulum membrane]. coenzyme A transport, cytoplasm-ER membrane, no gene assigned.
- NADPH [cytoplasm] ⇌ NADPH [endoplasmic reticulum membrane]. NADPH transport, cytoplasm-ER membrane, no gene assigned.
- oxygen [cytoplasm] ⇌ oxygen [endoplasmic reticulum membrane]. O2 transport, cytoplasm-ER membrane, no gene assigned.
- NADH [cytoplasm] ⇌ NADH [endoplasmic reticulum membrane]. NADH transport, cytoplasm-ER membrane, no gene assigned.
- NAD [cytoplasm] ⇌ NAD [endoplasmic reticulum membrane]. NAD transport, cytoplasm-ER membrane, no gene assigned.
- glycerol 3-phosphate [cytoplasm] ⇌ glycerol 3-phosphate [endoplasmic reticulum membrane]. glycerol 3-phosphate transport, cytoplasm-ER membrane, no gene assigned.
- diphosphate [cytoplasm] ⇌ diphosphate [endoplasmic reticulum membrane]. diphosphate transport, cytoplasm-ER membrane, no gene assigned.
- phosphate [cytoplasm] ⇌ phosphate [endoplasmic reticulum membrane]. phosphate transport, cytoplasm-ER membrane, no gene assigned.
- CTP [cytoplasm] ⇌ CTP [endoplasmic reticulum membrane]. CTP transport, cytoplasm-ER membrane, no gene assigned.
- CMP [cytoplasm] ⇌ CMP [endoplasmic reticulum membrane]. CMP transport, cytoplasm-ER membrane, no gene assigned.
- CDP-ethanolamine [cytoplasm] ⇌ CDP-ethanolamine [endoplasmic reticulum membrane]. CDP-ethanolamine transport, cytoplasm-ER membrane, no gene assigned.
- CDP-choline [cytoplasm] ⇌ CDP-choline [endoplasmic reticulum membrane]. CDP-choline transport, cytoplasm-ER membrane, no gene assigned.
- ATP [cytoplasm] ⇌ ATP [endoplasmic reticulum membrane]. ATP transport, cytoplasm-ER membrane, no gene assigned.
- AMP [cytoplasm] ⇌ AMP [endoplasmic reticulum membrane]. AMP transport, cytoplasm-ER membrane, no gene assigned.
- 1-phosphatidyl-1D-myo-inositol (1-16:0, 2-16:1) [cytoplasm] ⇌ 1-phosphatidyl-1D-myo-inositol (1-16:0, 2-16:1) [endoplasmic reticulum membrane]. 1-phosphatidyl-1D-myo-inositol (1-16:0, 2-16:1) transport, cytoplasm-ER membrane, no gene assigned.
- 1-phosphatidyl-1D-myo-inositol (1-16:0, 2-16:1) [endoplasmic reticulum membrane] ⇌ 1-phosphatidyl-1D-myo-inositol (1-16:0, 2-16:1) [Golgi membrane]. 1-phosphatidyl-1D-myo-inositol (1-16:0, 2-16:1) transport, ER membrane-Golgi membrane, no gene assigned.
- ceramide-1 (C24) [Golgi] + 1-phosphatidyl-1D-myo-inositol (1-16:0, 2-16:1) [Golgi membrane] → inositol-P-ceramide A (C24) [Golgi] + diglyceride (1-16:0, 2-16:1) [Golgi membrane]. IPC synthase (PI (1-16:0, 2-16:1) ceramide-1 (C24)) (EC 2.-.-.-), encoded by A0A1G4MED9_LACFM and A0A1G4MKR3_LACFM.
- ceramide-1 (C26) [Golgi] + 1-phosphatidyl-1D-myo-inositol (1-16:0, 2-16:1) [Golgi membrane] → inositol-P-ceramide A (C26) [Golgi] + diglyceride (1-16:0, 2-16:1) [Golgi membrane]. IPC synthase (PI (1-16:0, 2-16:1) ceramide-1 (C26)) (EC 2.-.-.-), encoded by A0A1G4MED9_LACFM and A0A1G4MKR3_LACFM.
- ceramide-2 (C24) [Golgi] + 1-phosphatidyl-1D-myo-inositol (1-16:0, 2-16:1) [Golgi membrane] → inositol-P-ceramide B (C24) [Golgi] + diglyceride (1-16:0, 2-16:1) [Golgi membrane]. IPC synthase (PI (1-16:0, 2-16:1) ceramide-2 (C24)) (EC 2.-.-.-), encoded by A0A1G4MED9_LACFM and A0A1G4MKR3_LACFM.
- ceramide-2 (C26) [Golgi] + 1-phosphatidyl-1D-myo-inositol (1-16:0, 2-16:1) [Golgi membrane] → inositol-P-ceramide B (C26) [Golgi] + diglyceride (1-16:0, 2-16:1) [Golgi membrane]. IPC synthase (PI (1-16:0, 2-16:1) ceramide-2 (C26)) (EC 2.-.-.-), encoded by A0A1G4MED9_LACFM and A0A1G4MKR3_LACFM.
- ceramide-4 (C24) [Golgi] + 1-phosphatidyl-1D-myo-inositol (1-16:0, 2-16:1) [Golgi membrane] → inositol-P-ceramide D (C24) [Golgi] + diglyceride (1-16:0, 2-16:1) [Golgi membrane]. IPC synthase (PI (1-16:0, 2-16:1) ceramide-4 (C24)) (EC 2.-.-.-), encoded by A0A1G4MED9_LACFM and A0A1G4MKR3_LACFM.
- ceramide-4 (C26) [Golgi] + 1-phosphatidyl-1D-myo-inositol (1-16:0, 2-16:1) [Golgi membrane] → inositol-P-ceramide D (C26) [Golgi] + diglyceride (1-16:0, 2-16:1) [Golgi membrane]. IPC synthase (PI (1-16:0, 2-16:1) ceramide-4 (C26)) (EC 2.-.-.-), encoded by A0A1G4MED9_LACFM and A0A1G4MKR3_LACFM.
- 1-phosphatidyl-1D-myo-inositol (1-16:0, 2-16:1) [endoplasmic reticulum membrane] ⇌ 1-phosphatidyl-1D-myo-inositol (1-16:0, 2-16:1) [vacuolar membrane]. 1-phosphatidyl-1D-myo-inositol (1-16:0, 2-16:1) transport, ER membrane-vacuolar membrane, no gene assigned.
- 1-phosphatidyl-1D-myo-inositol (1-16:0, 2-16:1) [endoplasmic reticulum membrane] ⇌ 1-phosphatidyl-1D-myo-inositol (1-16:0, 2-16:1) [cell envelope]. 1-phosphatidyl-1D-myo-inositol (1-16:0, 2-16:1) transport, ER membrane-cell envelope, no gene assigned.
- 1-phosphatidyl-1D-myo-inositol (1-16:0, 2-16:1) [endoplasmic reticulum membrane] ⇌ 1-phosphatidyl-1D-myo-inositol (1-16:0, 2-16:1) [nucleus]. 1-phosphatidyl-1D-myo-inositol (1-16:0, 2-16:1) transport, ER membrane-nucleus, no gene assigned.
- 1-phosphatidyl-1D-myo-inositol (1-16:1, 2-16:1) [cytoplasm] ⇌ 1-phosphatidyl-1D-myo-inositol (1-16:1, 2-16:1) [endoplasmic reticulum membrane]. 1-phosphatidyl-1D-myo-inositol (1-16:1, 2-16:1) transport, cytoplasm-ER membrane, no gene assigned.
- 1-phosphatidyl-1D-myo-inositol (1-16:1, 2-16:1) [endoplasmic reticulum membrane] ⇌ 1-phosphatidyl-1D-myo-inositol (1-16:1, 2-16:1) [Golgi membrane]. 1-phosphatidyl-1D-myo-inositol (1-16:1, 2-16:1) transport, ER membrane-Golgi membrane, no gene assigned.
- ceramide-1 (C24) [Golgi] + 1-phosphatidyl-1D-myo-inositol (1-16:1, 2-16:1) [Golgi membrane] → inositol-P-ceramide A (C24) [Golgi] + diglyceride (1-16:1, 2-16:1) [Golgi membrane]. IPC synthase (PI (1-16:1, 2-16:1) ceramide-1 (C24)) (EC 2.-.-.-), encoded by A0A1G4MED9_LACFM and A0A1G4MKR3_LACFM.
- ceramide-1 (C26) [Golgi] + 1-phosphatidyl-1D-myo-inositol (1-16:1, 2-16:1) [Golgi membrane] → inositol-P-ceramide A (C26) [Golgi] + diglyceride (1-16:1, 2-16:1) [Golgi membrane]. IPC synthase (PI (1-16:1, 2-16:1) ceramide-1 (C26)) (EC 2.-.-.-), encoded by A0A1G4MED9_LACFM and A0A1G4MKR3_LACFM.
- ceramide-2 (C24) [Golgi] + 1-phosphatidyl-1D-myo-inositol (1-16:1, 2-16:1) [Golgi membrane] → inositol-P-ceramide B (C24) [Golgi] + diglyceride (1-16:1, 2-16:1) [Golgi membrane]. IPC synthase (PI (1-16:1, 2-16:1) ceramide-2 (C24)) (EC 2.-.-.-), encoded by A0A1G4MED9_LACFM and A0A1G4MKR3_LACFM.
- ceramide-2 (C26) [Golgi] + 1-phosphatidyl-1D-myo-inositol (1-16:1, 2-16:1) [Golgi membrane] → inositol-P-ceramide B (C26) [Golgi] + diglyceride (1-16:1, 2-16:1) [Golgi membrane]. IPC synthase (PI (1-16:1, 2-16:1) ceramide-2 (C26)) (EC 2.-.-.-), encoded by A0A1G4MED9_LACFM and A0A1G4MKR3_LACFM.
- ceramide-4 (C24) [Golgi] + 1-phosphatidyl-1D-myo-inositol (1-16:1, 2-16:1) [Golgi membrane] → inositol-P-ceramide D (C24) [Golgi] + diglyceride (1-16:1, 2-16:1) [Golgi membrane]. IPC synthase (PI (1-16:1, 2-16:1) ceramide-4 (C24)) (EC 2.-.-.-), encoded by A0A1G4MED9_LACFM and A0A1G4MKR3_LACFM.
- ceramide-4 (C26) [Golgi] + 1-phosphatidyl-1D-myo-inositol (1-16:1, 2-16:1) [Golgi membrane] → inositol-P-ceramide D (C26) [Golgi] + diglyceride (1-16:1, 2-16:1) [Golgi membrane]. IPC synthase (PI (1-16:1, 2-16:1) ceramide-4 (C26)) (EC 2.-.-.-), encoded by A0A1G4MED9_LACFM and A0A1G4MKR3_LACFM.
- 1-phosphatidyl-1D-myo-inositol (1-16:1, 2-16:1) [endoplasmic reticulum membrane] ⇌ 1-phosphatidyl-1D-myo-inositol (1-16:1, 2-16:1) [vacuolar membrane]. 1-phosphatidyl-1D-myo-inositol (1-16:1, 2-16:1) transport, ER membrane-vacuolar membrane, no gene assigned.
- 1-phosphatidyl-1D-myo-inositol (1-16:1, 2-16:1) [endoplasmic reticulum membrane] ⇌ 1-phosphatidyl-1D-myo-inositol (1-16:1, 2-16:1) [cell envelope]. 1-phosphatidyl-1D-myo-inositol (1-16:1, 2-16:1) transport, ER membrane-cell envelope, no gene assigned.
- 1-phosphatidyl-1D-myo-inositol (1-16:1, 2-16:1) [endoplasmic reticulum membrane] ⇌ 1-phosphatidyl-1D-myo-inositol (1-16:1, 2-16:1) [nucleus]. 1-phosphatidyl-1D-myo-inositol (1-16:1, 2-16:1) transport, ER membrane-nucleus, no gene assigned.
- 1-phosphatidyl-1D-myo-inositol (1-18:1, 2-16:1) [cytoplasm] ⇌ 1-phosphatidyl-1D-myo-inositol (1-18:1, 2-16:1) [endoplasmic reticulum membrane]. 1-phosphatidyl-1D-myo-inositol (1-18:1, 2-16:1) transport, cytoplasm-ER membrane, no gene assigned.
- 1-phosphatidyl-1D-myo-inositol (1-18:1, 2-16:1) [endoplasmic reticulum membrane] ⇌ 1-phosphatidyl-1D-myo-inositol (1-18:1, 2-16:1) [Golgi membrane]. 1-phosphatidyl-1D-myo-inositol (1-18:1, 2-16:1) transport, ER membrane-Golgi membrane, no gene assigned.
- ceramide-1 (C24) [Golgi] + 1-phosphatidyl-1D-myo-inositol (1-18:1, 2-16:1) [Golgi membrane] → inositol-P-ceramide A (C24) [Golgi] + diglyceride (1-18:1, 2-16:1) [Golgi membrane]. IPC synthase (PI (1-18:1, 2-16:1) ceramide-1 (C24)) (EC 2.-.-.-), encoded by A0A1G4MED9_LACFM and A0A1G4MKR3_LACFM.
- ceramide-1 (C26) [Golgi] + 1-phosphatidyl-1D-myo-inositol (1-18:1, 2-16:1) [Golgi membrane] → inositol-P-ceramide A (C26) [Golgi] + diglyceride (1-18:1, 2-16:1) [Golgi membrane]. IPC synthase (PI (1-18:1, 2-16:1) ceramide-1 (C26)) (EC 2.-.-.-), encoded by A0A1G4MED9_LACFM and A0A1G4MKR3_LACFM.
- ceramide-2 (C24) [Golgi] + 1-phosphatidyl-1D-myo-inositol (1-18:1, 2-16:1) [Golgi membrane] → inositol-P-ceramide B (C24) [Golgi] + diglyceride (1-18:1, 2-16:1) [Golgi membrane]. IPC synthase (PI (1-18:1, 2-16:1) ceramide-2 (C24)) (EC 2.-.-.-), encoded by A0A1G4MED9_LACFM and A0A1G4MKR3_LACFM.
- ceramide-2 (C26) [Golgi] + 1-phosphatidyl-1D-myo-inositol (1-18:1, 2-16:1) [Golgi membrane] → inositol-P-ceramide B (C26) [Golgi] + diglyceride (1-18:1, 2-16:1) [Golgi membrane]. IPC synthase (PI (1-18:1, 2-16:1) ceramide-2 (C26)) (EC 2.-.-.-), encoded by A0A1G4MED9_LACFM and A0A1G4MKR3_LACFM.
- ceramide-4 (C24) [Golgi] + 1-phosphatidyl-1D-myo-inositol (1-18:1, 2-16:1) [Golgi membrane] → inositol-P-ceramide D (C24) [Golgi] + diglyceride (1-18:1, 2-16:1) [Golgi membrane]. IPC synthase (PI (1-18:1, 2-16:1) ceramide-4 (C24)) (EC 2.-.-.-), encoded by A0A1G4MED9_LACFM and A0A1G4MKR3_LACFM.
- ceramide-4 (C26) [Golgi] + 1-phosphatidyl-1D-myo-inositol (1-18:1, 2-16:1) [Golgi membrane] → inositol-P-ceramide D (C26) [Golgi] + diglyceride (1-18:1, 2-16:1) [Golgi membrane]. IPC synthase (PI (1-18:1, 2-16:1) ceramide-4 (C26)) (EC 2.-.-.-), encoded by A0A1G4MED9_LACFM and A0A1G4MKR3_LACFM.
- 1-phosphatidyl-1D-myo-inositol (1-18:1, 2-16:1) [endoplasmic reticulum membrane] ⇌ 1-phosphatidyl-1D-myo-inositol (1-18:1, 2-16:1) [vacuolar membrane]. 1-phosphatidyl-1D-myo-inositol (1-18:1, 2-16:1) transport, ER membrane-vacuolar membrane, no gene assigned.
- 1-phosphatidyl-1D-myo-inositol (1-18:1, 2-16:1) [endoplasmic reticulum membrane] ⇌ 1-phosphatidyl-1D-myo-inositol (1-18:1, 2-16:1) [cell envelope]. 1-phosphatidyl-1D-myo-inositol (1-18:1, 2-16:1) transport, ER membrane-cell envelope, no gene assigned.
- 1-phosphatidyl-1D-myo-inositol (1-18:1, 2-16:1) [endoplasmic reticulum membrane] ⇌ 1-phosphatidyl-1D-myo-inositol (1-18:1, 2-16:1) [nucleus]. 1-phosphatidyl-1D-myo-inositol (1-18:1, 2-16:1) transport, ER membrane-nucleus, no gene assigned.